Trans-sulfuration pathway
Mus musculus pathway, WikiPathways WP2333
This pathway was inferred from Homo sapiens pathway WP2333.gpml (WP2333_r142073) with a 100.0% conversion rate.
Classified as: glutathione metabolic pathway

Trans-sulfuration pathway, the pathway of production of GSH from S-adenosylmethionine (SAMe). Evidences have been showed that this pathway was perturbed in liver toxicity studies.

Interactions (the order is not curated; it follows the arrows of the diagram):
1. Pyruvate -> L-Cysteine (catalysed by (Cth, Got1, Mpst))
2. L-Cysteine -> Taurine (catalysed by Csad)
3. L-Cysteine -> Glutathione (catalysed by Gclm)
4. L-Glutamate -> Glutathione (catalysed by Gclm)
5. S-Adenosylmethionine (SAMe) -> S-Adenosylhomocysteine (SAH) + Methylated products (catalysed by Dnmt1; with DNA, proteins, metabolites)
6. S-Adenosylhomocysteine (SAH) -> L-Homocysteine (catalysed by Ahcy)
7. L-Homocysteine + 5-Methyl-THF -> L-Methionine + Tetrahydrofolate (THF) (catalysed by Mtr)
8. L-Homocysteine -> L-Cysteine (catalysed by (Cbs, Cth))
9. L-Methionine + ATP -> S-Adenosylmethionine (SAMe) + Phosphate + ADP (catalysed by Mat2b)

Genes and proteins (10): Gclm, Cth, Mat2b, Cbs, Mtr, Ahcy, Got1, Mpst, Csad, Dnmt1

Metabolites: Glutathione, 5-Methyl-THF, S-Adenosylhomocysteine (SAH), S-Adenosylmethionine (SAMe), ADP, L-Cysteine, Tetrahydrofolate (THF), L-Methionine, L-Glutamate, Taurine, L-Homocysteine, ATP, Pyruvate, Phosphate

References:
- Beger RD et al. (2010) Metabolomics approaches for discovering biomarkers of drug-induced hepatotoxicity and nephrotoxicity doi: 10.1016/j.taap.2009.11.019. PMID 19932708